Organism: Lactobacillus equicursoris DSM 19284 = JCM 14600 = CIP 110162. Proteins placed by automatic annotation (unreviewed entries).

Sub-pathway: L-cysteine from L-serine
Step 1 of 2: serine O-acetyltransferase (EC 2.3.1.30). Genes: FC20_GL000422 (A0A0R1M3B5)
  L-serine + acetyl-CoA = O-acetyl-L-serine + CoA [RHEA:24560]
Step 2 of 2: cysteine synthase (EC 2.5.1.47). Genes: FC20_GL000421 (K0NWX9)
  O-acetyl-L-serine + hydrogen sulfide = L-cysteine + acetate [RHEA:14829]

Pathway: L-cysteine biosynthesis (amino-acid biosynthesis) in Lactobacillus equicursoris DSM 19284 = JCM 14600 = CIP 110162.
